Psychrobacter_glaciei_A18_bc62_testmultiplegenomes (TheMEMOLab/SalmonMicrobialGenomeAtlas_SMGA), a genome-scale metabolic model of Psychrobacter glaciei: subsystems with one or two reactions

Aminobenzoate degradation
- 4-nitrophenyl phosphate(2-) + H2O -> H+ + phosphate + 4-Hydroxynitrobenzene, p-Nitrophenol in the cytosol. 4-Nitrophenyl phosphate phosphohydrolase, encoded by Psychrobacter_glaciei_A18_bc62__testmultiplegenomes.RAST.CDS.1422 or Psychrobacter_glaciei_A18_bc62__testmultiplegenomes.RAST.CDS.2772.
- Benzamide + H2O -> benzoate + Ammonium in the cytosol. Acylamide aminohydrolase, encoded by Psychrobacter_glaciei_A18_bc62__testmultiplegenomes.RAST.CDS.1504.

Pentose and glucuronate interconversions
- D-ribulose 5-phosphate(2-) <-> D-Arabinose 5-phosphate in the cytosol. arabinose-5-phosphate isomerase (EC 5.3.1.13), encoded by Psychrobacter_glaciei_A18_bc62__testmultiplegenomes.RAST.CDS.846.
- H2O + 2 NAD+ + UDPglucose <-> 3 H+ + 2 NADH + UDP-D-glucuronate in the cytosol. UDPglucoseNAD+ oxidoreductase, encoded by Psychrobacter_glaciei_A18_bc62__testmultiplegenomes.RAST.CDS.1359 or Psychrobacter_glaciei_A18_bc62__testmultiplegenomes.RAST.CDS.2562.

Caprolactam degradation
- H2O + hexano-6-lactone <-> 6-Hydroxyhexanoate + H+ in the cytosol. epsilon-Caprolactone lactonohydrolase, encoded by Psychrobacter_glaciei_A18_bc62__testmultiplegenomes.RAST.CDS.1218.

Methane metabolism
- hydroxymethylglutathione + NAD+ <-> S-formylglutathionate(1-) + H+ + NADH in the cytosol. formaldehyde dehydrogenase (EC 1.1.1, 1.1.1.284), encoded by Psychrobacter_glaciei_A18_bc62__testmultiplegenomes.RAST.CDS.358.
- S-(hydroxymethyl)glutathione(1-) + NADP+ <-> S-formylglutathionate(1-) + H+ + NADPH in the cytosol. S-(hydroxymethyl)glutathione:NADP+ oxidoreductase, encoded by Psychrobacter_glaciei_A18_bc62__testmultiplegenomes.RAST.CDS.358.

Fructose and mannose metabolism
- D-Fructose 1-phosphate <-> Dihydroxyacetone phosphate + D-Glyceraldehyde in the cytosol. D-Fructose 1-Phosphate D-Glyceraldehyde-3-Phosphate-Lyase (EC 4.1.2.13), encoded by Psychrobacter_glaciei_A18_bc62__testmultiplegenomes.RAST.CDS.1766.
- D-Mannose 1-phosphate <-> D-Mannose 6-phosphate in the cytosol. Phosphomannomutase (EC 5.4.2.8), encoded by Psychrobacter_glaciei_A18_bc62__testmultiplegenomes.RAST.CDS.2561 or Psychrobacter_glaciei_A18_bc62__testmultiplegenomes.RAST.CDS.1937.

Nucleotide sugar metabolism
- dTTP + D-Glucose 1-phosphate + H+ -> dTDP-glucose(2-) + Diphosphate in the cytosol. Glucose-1-Phosphate Thymidylyltransferase (EC 2.7.7.24), no gene assigned.
- dTDP-glucose(2-) -> dTDP-4-dehydro-6-deoxy-alpha-D-glucose(2-) + H2O in the cytosol. DTDPglucose 4, 6-Dehydratase (EC 4.2.1.46), no gene assigned.

Galactose metabolism
- D-Glucose 1-phosphate + H+ + UTP <-> Diphosphate + UDPglucose in the cytosol. UTP-Glucose-1-Phosphate Uridylyltransferase, encoded by Psychrobacter_glaciei_A18_bc62__testmultiplegenomes.RAST.CDS.2564.
- UDPglucose <-> UDP-D-galactose(2-) in the cytosol. UDPglucose 4-Epimerase (EC 5.1.3.2), encoded by Psychrobacter_glaciei_A18_bc62__testmultiplegenomes.RAST.CDS.1272.

Tetrahydrobiopterin metabolism
- GTP + H2O -> 7,8-dihydroneopterin 3-triphosphate(4-) + Formate + H+ in the cytosol. GTP Cyclohydrolase I (EC 3.5.4.16), encoded by Psychrobacter_glaciei_A18_bc62__testmultiplegenomes.RAST.CDS.1020.
- 4a-hydroxytetrahydrobiopterin -> 6,7-dihydrobiopterin + H2O in the cytosol. Tetrahydrobiopterin-4A-Carbinolamine Dehydratase, encoded by Psychrobacter_glaciei_A18_bc62__testmultiplegenomes.RAST.CDS.1287 or Psychrobacter_glaciei_A18_bc62__testmultiplegenomes.RAST.CDS.2540.

Miscellaneous
- CO2 + H2O <-> H+ + Bicarbonate in the cytosol. Carboxylic Acid Dissociation, encoded by Psychrobacter_glaciei_A18_bc62__testmultiplegenomes.RAST.CDS.2395.

Inorganic ion metabolism
- Mercury + NADP+ <-> H+ + Hg2+ + NADPH in the cytosol. Hg:NADP+ oxidoreductase, encoded by Psychrobacter_glaciei_A18_bc62__testmultiplegenomes.RAST.CDS.1275.

Geraniol degradation
- 3-Hydroxy-3-(4-methylpent-3-en-1-yl)glutaryl-CoA <-> 7-Methyl-3-oxo-6-octenoyl-CoA + Acetate in the cytosol. 3-hydroxy-3-(4-methylpent-3-en-1-yl)glutaryl-CoA acetate-lyase, encoded by Psychrobacter_glaciei_A18_bc62__testmultiplegenomes.RAST.CDS.2270.

Biosynthesis of siderophore group nonribosomal peptides
- H2O + Isochorismate -> 2,3-Dihydro-2,3-dihydroxybenzoate + Pyruvate in the cytosol. isochorismatase (EC 3.3.2.1), encoded by Psychrobacter_glaciei_A18_bc62__testmultiplegenomes.RAST.CDS.43 or Psychrobacter_glaciei_A18_bc62__testmultiplegenomes.RAST.CDS.2660.

Nitrogen metabolism
- NADH + 2 Nitric oxide + 2 O2 -> H+ + NAD+ + 2 Nitrate in the cytosol. nitric oxide dioxygenase (EC 1.14.12.17), encoded by Psychrobacter_glaciei_A18_bc62__testmultiplegenomes.RAST.CDS.1601.
- NADPH + 2 Nitric oxide + 2 O2 -> H+ + NADP+ + 2 Nitrate in the cytosol. nitric oxide dioxygenase (EC 1.14.12.17), encoded by Psychrobacter_glaciei_A18_bc62__testmultiplegenomes.RAST.CDS.1601.

Oxidative phosphorylation
- H2O + Diphosphate -> H+ + 2 phosphate in the cytosol. Inorganic Diphosphatase (EC 3.6.1.1), encoded by Psychrobacter_glaciei_A18_bc62__testmultiplegenomes.RAST.CDS.926.

Others
- NADP+ + Protein dithiol <-> H+ + NADPH + Protein disulfide in the cytosol. NADPH protein-disulfide oxidoreductase, encoded by Psychrobacter_glaciei_A18_bc62__testmultiplegenomes.RAST.CDS.2373 or Psychrobacter_glaciei_A18_bc62__testmultiplegenomes.RAST.CDS.2374.
- H2O + Peptide-L-methionine + Oxidized thioredoxin <-> Peptide-L-methionine (R)-S-oxide + Reduced thioredoxin in the cytosol. Peptide-methionine thioredoxin-disulfide S-oxidoreductase, encoded by Psychrobacter_glaciei_A18_bc62__testmultiplegenomes.RAST.CDS.1019 or Psychrobacter_glaciei_A18_bc62__testmultiplegenomes.RAST.CDS.1754.

Lipoate metabolism
- ATP + Lipoate <-> lipoyl-AMP(1-) + Diphosphate in the cytosol. RE1944 (EC 2.7.7.63, 6.3.1.20), encoded by Psychrobacter_glaciei_A18_bc62__testmultiplegenomes.RAST.CDS.2460.

Selenoamino acid metabolism
- ATP + H2O + selenomethionine -> phosphate + Diphosphate + Se-Adenosylselenomethionine in the cytosol. Selenomethionine Adenosyltransferase (EC 2.5.1.6), encoded by Psychrobacter_glaciei_A18_bc62__testmultiplegenomes.RAST.CDS.713.
- ATP + H2O + Selenide -> AMP + phosphate + Selenophosphate in the cytosol. Selenophosphate Synthase (EC 2.7.9.3), encoded by Psychrobacter_glaciei_A18_bc62__testmultiplegenomes.RAST.CDS.1681.

CoA catabolism
- N-[(R)-pantothenoyl]-L-cysteinate + ATP <-> N-((R)-4-Phosphopantothenoyl)-L-cysteine + ADP + H+ in the cytosol. ATP:Pantothenate 4-Phosphotransferase (EC 2.7.1.33), encoded by Psychrobacter_glaciei_A18_bc62__testmultiplegenomes.RAST.CDS.2267.